CMP-3-deoxy-D-manno-octulosonate biosynthesis in Trinickia dabaoshanensis

Class: Nucleotide-sugar biosynthesis. Proteins placed by automatic annotation (unreviewed entries).

Sub-pathway: CMP-3-deoxy-D-manno-octulosonate from 3-deoxy-D-manno-octulosonate and CTP
Step 1 of 1: 3-deoxy-manno-octulosonate cytidylyltransferase (EC 2.7.7.38). Genes: kdsB (C0Z18_19965, A0A2N7VJP2)
  3-deoxy-alpha-D-manno-oct-2-ulosonate + CTP = CMP-3-deoxy-beta-D-manno-octulosonate + diphosphate [RHEA:23448]
